Malonyl-CoA biosynthesis in Sulfurihydrogenibium yellowstonense SS-5

Class: Lipid metabolism. Proteins placed by automatic annotation (unreviewed entries).

Sub-pathway: malonyl-CoA from acetyl-CoA
Step 1 of 1: acetyl-CoA carboxytransferase (EC 2.1.3.15). Genes: accA (SULYE_0940, C4FK40)
  N(6)-carboxybiotinyl-L-lysyl-[protein] + acetyl-CoA = N(6)-biotinyl-L-lysyl-[protein] + malonyl-CoA [RHEA:54728]
